AGORA2 Dialister micraerophilus DSM 19965: Ubiquinone and other terpenoid-quinone biosynthesis
Organism: Dialister micraerophilus DSM 19965
12 reactions.

- 4-hydroxybenzoate + all-trans-Octaprenyl diphosphate → 3-Octaprenyl-4-hydroxybenzoate + Diphosphate in the cytosol. Hydroxybenzoate octaprenyltransferase (EC 2.5.1.39), no gene assigned. MetaNetX MNXR55621.
- 3-Octaprenyl-4-hydroxybenzoate + H+ → 2-Octaprenylphenol + CO2 in the cytosol. Octaprenyl-hydroxybenzoate decarboxylase (EC 4.1.1.-), no gene assigned. MetaNetX MNXR3978.
- 2-Octaprenylphenol + 2 ATP + 3 H2O + NAD+ → 2-Octaprenyl-6-hydroxyphenol + 2 ADP + 3 H+ + NADH + 2 phosphate in the cytosol. 2-Octaprenylphenol hydroxylase (anaerobic), no gene assigned. MetaNetX MNXR3981.
- 2-Octaprenyl-6-hydroxyphenol + S-Adenosyl-L-methionine → 2-Octaprenyl-6-methoxyphenol + S-Adenosyl-L-homocysteine + H+ in the cytosol. 2-octaprenyl-6-hydroxyphenol methylase (EC 2.1.1.222, 2.1.1.64), no gene assigned. MetaNetX MNXR3953.
- 2-Octaprenyl-6-methoxyphenol + 2 ATP + 3 H2O + NAD+ → 2-Octaprenyl-6-methoxy-1,4-benzoquinol + 2 ADP + 3 H+ + NADH + 2 phosphate in the cytosol. 2-octaprenyl-6-methoxyphenol hydroxylase (anaerobic) (EC 1.14.13.-), no gene assigned.
- 2-Octaprenyl-6-methoxy-1,4-benzoquinol + S-Adenosyl-L-methionine → 2-Octaprenyl-3-methyl-6-methoxy- 1,4-benzoquinol + S-Adenosyl-L-homocysteine + H+ in the cytosol. 2-Octaprenyl-6-methoxy-benzoquinol methylase (EC 2.1.1.201), no gene assigned. MetaNetX MNXR69584.
- 2-Octaprenyl-3-methyl-6-methoxy- 1,4-benzoquinol + 2 ATP + 3 H2O + NAD+ → 2-Octaprenyl-3-methyl-5-hydroxy-6-methoxy-1,4-benzoquinol + 2 ADP + 3 H+ + NADH + 2 phosphate in the cytosol. 2-Octaprenyl-3-methyl-6-methoxy-1,4-benzoquinol hydroxylase (anaerobic) (EC 1.14.13.-), no gene assigned. MetaNetX MNXR69587.
- 2-Octaprenyl-3-methyl-5-hydroxy-6-methoxy-1,4-benzoquinol + S-Adenosyl-L-methionine → S-Adenosyl-L-homocysteine + H+ + Ubiquinol-8 in the cytosol. 3-Dimethylubiquinonol 3-methyltransferase (EC 2.1.1.64), no gene assigned. MetaNetX MNXR1632.
- S-Adenosyl-L-homocysteine + H+ + Menaquinone 7 → 2-Demethylmenaquinone 7 + S-Adenosyl-L-methionine in the cytosol. S-adenosylmethione:2-demthylmenaquinone methyltransferase (menaquinone 7), reversed (EC 2.1.1.163), no gene assigned. MetaNetX MNXR81103.
- 2-Demethylmenaquinone 7 + CO2 + NADH + Diphosphate → 1,4-Dihydroxy-2-naphthoate + all-trans-Heptaprenyl diphosphate + NAD+ in the cytosol. 1,4-dihydroxy-2-naphthoate polyprenyltransferase (EC 2.5.1.74), no gene assigned. MetaNetX MNXR79883.
- 1,4-Dihydroxy-2-naphthoate + H+ + all-trans-Octaprenyl diphosphate → 2-Demethylmenaquinol 8 + CO2 + Diphosphate in the cytosol. 1,4-dihydroxy-2-naphthoate octaprenyltransferase (EC 2.5.1.74), no gene assigned. MetaNetX MNXR55224.
- 2-Demethylmenaquinol 8 + S-Adenosyl-L-methionine → S-Adenosyl-L-homocysteine + H+ + Menaquinol 8 in the cytosol. S-adenosylmethione:2-demthylmenaquinole methyltransferase (menaquinone 8) (EC 2.1.1.163), no gene assigned. MetaNetX MNXR710.